Target: Tubb5
Organism: Mus musculus (translated from human by orthology)
Evidence: text mining, prediction, high-throughput screens or automatic expansion of pathway diagrams; not curated as such by hand
Identifier: P99024
Protein name: Tubulin beta-5 chain

Text-mined or predicted regulation:
- Transcription factors without a cited paper, each regulates transcription of Tubb5: Bcl3, Bclaf1, Maff, Mafk, Smarca4, Sp2 [ENCODE-proximal]; Cebpa, Ctcf, E2f1, Ets1, Fos, Foxp1, Mitf [PAZAR, DoRothEA confidence D]; E2f4 [ENCODE-proximal, HOCOMOCO, JASPAR, PAZAR, DoRothEA confidence C]; Egr1 [JASPAR, PAZAR, DoRothEA confidence C]; Klf13, Mbd1, Mxi1, Six5, Sp4, Tfdp1, Tgif2, Usf2 [ReMap, DoRothEA confidence D]; Stat1 [ARACNe-GTEx, PAZAR, DoRothEA confidence D]